# TMEM175
Organism: Homo sapiens

Predicted complexes listed under this subunit:
1. TMEM154, TMEM19, TMEM175 [hu.MAP3]
2. CACNA1H, TMEM175, TTYH1, DNAJC4, CCDC167, ATP11B [hu.MAP3]